Pathway: Glycerophospholipid metabolism - Gordonia mangrovi
KEGG pathway gmg00564
Organism: Gordonia mangrovi (Prokaryotes > Bacteria > Actinomycetota > Gordonia)
The steps and any description are KEGG's general ones. This genome's genes are matched to them by orthology.
Class: Metabolism > Lipid metabolism

[Phosphatidylethanolamine (PE) biosynthesis, PA => PS => PE (module M00093, complete in this genome)]
1. Phosphatidate => CDP-diacylglycerol. CTP + Phosphatidate <=> Diphosphate + CDP-diacylglycerol (R01799, EC 2.7.7.41). Catalysed by phosphatidate cytidylyltransferase: NWF22_20640.
2. CDP-diacylglycerol => Phosphatidylserine. CDP-diacylglycerol + L-Serine <=> CMP + Phosphatidylserine (R01800, EC 2.7.8.8). Catalysed by CDP-diacylglycerol---serine O-phosphatidyltransferase: NWF22_13680.
3. Phosphatidylserine => Phosphatidylethanolamine. Phosphatidylserine <=> Phosphatidylethanolamine + CO2 (R02055, EC 4.1.1.65). Catalysed by phosphatidylserine decarboxylase: NWF22_13685.

[Further reactions]
* 1,2-Diacyl-sn-glycerol => Phosphatidate. ATP + 1,2-Diacyl-sn-glycerol <=> ADP + Phosphatidate (R02240, EC 2.7.1.107). Catalysed by diacylglycerol kinase (ATP): NWF22_10160.
* sn-Glycero-3-phosphocholine => sn-Glycerol 3-phosphate + Choline. sn-Glycero-3-phosphocholine + H2O <=> Choline + sn-Glycerol 3-phosphate (R01030, EC 3.1.4.46). Catalysed by glycerophosphoryl diester phosphodiesterase: NWF22_10725.
* sn-Glycerol 3-phosphate <=> Glycerone phosphate. sn-Glycerol 3-phosphate + NAD+ <=> Glycerone phosphate + NADH + H+ (R00842, EC 1.1.1.94). Catalysed by glycerol-3-phosphate dehydrogenase (NAD(P)+): NWF22_01055.
* 1-Acyl-sn-glycerol 3-phosphate => Phosphatidate. Phosphatidate + CoA <=> 1-Acyl-sn-glycerol 3-phosphate + Acyl-CoA (R02241, EC 2.3.1.51). Catalysed by 1-acyl-sn-glycerol-3-phosphate acyltransferase: NWF22_00240.
* sn-Glycerol 3-phosphate <=> Glycerone phosphate. sn-Glycerol 3-phosphate + NADP+ <=> Glycerone phosphate + NADPH + H+ (R00844, EC 1.1.1.94). Catalysed by glycerol-3-phosphate dehydrogenase (NAD(P)+): NWF22_01055.
* sn-Glycerol 3-phosphate <=> Glycerone phosphate. sn-Glycerol 3-phosphate + FAD <=> Glycerone phosphate + FADH2 (R00848, EC 1.1.5.3). Catalysed by glycerol-3-phosphate dehydrogenase: NWF22_10170, NWF22_19135.
* sn-Glycerol 3-phosphate => 1-Acyl-sn-glycerol 3-phosphate. sn-Glycerol 3-phosphate + Acyl-CoA <=> 1-Acyl-sn-glycerol 3-phosphate + CoA (R00851, EC 2.3.1.15). Catalysed by glycerol-3-phosphate O-acyltransferase: NWF22_11695.
* Ethanolamine <=> Acetaldehyde. Ethanolamine <=> Acetaldehyde + Ammonia (R00749, EC 4.3.1.7). Catalysed by ethanolamine ammonia-lyase large subunit: NWF22_14205; ethanolamine ammonia-lyase small subunit: eutC (NWF22_14200).
* sn-Glycero-3-phosphoethanolamine => Ethanolamine + sn-Glycerol 3-phosphate. sn-Glycero-3-phosphoethanolamine + H2O <=> Ethanolamine + sn-Glycerol 3-phosphate (R01470, EC 3.1.4.46). Catalysed by glycerophosphoryl diester phosphodiesterase: NWF22_10725.
* CDP-diacylglycerol => Phosphatidylglycerophosphate. CDP-diacylglycerol + sn-Glycerol 3-phosphate <=> CMP + Phosphatidylglycerophosphate (R01801, EC 2.7.8.5). Catalysed by CDP-diacylglycerol---glycerol-3-phosphate 3-phosphatidyltransferase: pgsA (NWF22_21065).
* CDP-diacylglycerol + Phosphatidylglycerol => Cardiolipin. Phosphatidylglycerol + CDP-diacylglycerol <=> Cardiolipin + CMP (R02030, EC 2.7.8.41). Catalysed by cardiolipin synthase (CMP-forming): NWF22_23445.

[Compounds on the reference map, across all species]
Acyl-CoA; L-Serine; Acetaldehyde; sn-Glycerol 3-phosphate; Glycerone phosphate; Choline; Phosphatidylcholine; Ethanolamine; CDP-diacylglycerol; CDP-choline; Phosphatidylglycerol; Ethanolamine phosphate; Phosphatidylethanolamine; Phosphatidate; CDP-glycerol; CDP-ethanolamine; Choline phosphate; sn-Glycerol 1-phosphate; 1,2-Diacyl-sn-glycerol; sn-Glycero-3-phosphocholine; 1-Acyl-sn-glycerol 3-phosphate; 1-Phosphatidyl-D-myo-inositol; N-Methylethanolamine phosphate; sn-Glycero-3-phosphoethanolamine; Phosphatidyl-N-methylethanolamine; Acetylcholine; Phosphatidylserine; Acylglycerone phosphate; 1-Acylglycerophosphoinositol; L-Serine-phosphoethanolamine; Phosphatidylglycerophosphate; 2-Acyl-sn-glycerol 3-phosphate; 1-Acyl-sn-glycero-3-phosphocholine; 2-Acyl-sn-glycero-3-phosphocholine; Phosphatidyl-N-dimethylethanolamine; 1-Acyl-sn-glycero-3-phosphoethanolamine; 3-(O-Geranylgeranyl)-sn-glycerol 1-phosphate; 2,3-Bis-(O-geranylgeranyl)-sn-glycerol 1-phosphate; 2-Acyl-sn-glycero-3-phosphoethanolamine; 2-Acyl-sn-glycero-3-phosphoserine; Aminoacyl-phosphatidylglycerol; Cardiolipin; Triethanolamine; Diethanolamine; Phosphodimethylethanolamine; CDP-2,3-bis-(O-geranylgeranyl)-sn-glycerol; 1-Acyl-sn-glycero-3-phosphoserine; 1-Acyl-sn-glycero-3-phosphoglycerol; Monolysocardiolipin; Diacylglycerylhomoserine; Diacylglyceryl-N,N,N-trimethylhomoserine; 2,3-Bis-(O-geranylgeranyl)-sn-glycero-1-phospho-L-serine; 2,3-Bis-(O-phytanyl)-sn-glycerol 1-phosphate; Heptaprenylglyceryl phosphate; Heptaprenylglycerol; Diacetylheptaprenylglycerol

[Modules complete in this genome]
* Phosphatidylethanolamine (PE) biosynthesis, PA => PS => PE (M00093)

[Related pathways]
* Glycolysis / Gluconeogenesis; Glycine, serine and threonine metabolism; Glycerolipid metabolism; Inositol phosphate metabolism; Pyruvate metabolism
